AGORA2 Escherichia coli ERR2221113: Propanoate metabolism
Organism: Escherichia coli ERR2221113
11 reactions and 14 genes.

- Acetoacetate + ATP + CoA → Acetoacetyl-CoA + AMP + Diphosphate in the cytosol. Acetoacetyl Coenzyme A:Acetate Coa-Transferase (EC 6.2.1.16), encoded by unknown gene and ERR2221113.contigs.RAST.CDS.100. Rhea 16120; KEGG R01357; MetaNetX MNXR95136.
- Succinyl-CoA ⇌ (R)-methylmalonyl-CoA(5-) in the cytosol. Methylmalonyl-CoA mutase (EC 5.4.99.2), encoded by ERR2221113.contigs.RAST.CDS.4599. MetaNetX MNXR3604.
- 2-Oxobutanoate + CoA → Formate + Propanoyl-CoA in the cytosol. 2-Oxobutanoate formate lyase (EC 2.3.1.54), encoded by (ERR2221113.contigs.RAST.CDS.2719 or ERR2221113.contigs.RAST.CDS.2243 or ERR2221113.contigs.RAST.CDS.2380 or ERR2221113.contigs.RAST.CDS.2141) or ERR2221113.contigs.RAST.CDS.2380. MetaNetX MNXR3938.
- H2O + Oxaloacetate + Propanoyl-CoA → 2-methylcitrate(3-) + CoA + H+ in the cytosol. 2-Methylcitrate Synthase (EC 2.3.3.5), encoded by ERR2221113.contigs.RAST.CDS.3769. Rhea 23783; KEGG R00931; MetaNetX MNXR101417.
- 2-methylcitrate(3-) → (Z)-but-2-ene-1,2,3-tricarboxylate + H2O in the cytosol. 2-methylcitrate dehydratase (EC 4.2.1.79), encoded by ERR2221113.contigs.RAST.CDS.3768. MetaNetX MNXR33677.
- (Z)-but-2-ene-1,2,3-tricarboxylate + H2O → (2S,3R)-3-hydroxybutane-1,2,3-tricarboxylate in the cytosol. 2-methylisocitrate dehydratase (EC 4.2.1.99), no gene assigned.
- (2S,3R)-3-hydroxybutane-1,2,3-tricarboxylate ⇌ Pyruvate + Succinate in the cytosol. methylisocitrate lyase (EC 4.1.3.30), encoded by ERR2221113.contigs.RAST.CDS.3770. MetaNetX MNXR3442.
- phosphate + Propanoyl-CoA → CoA + Propanoyl phosphate in the cytosol. Phosphate acetyltransferase (EC 2.3.1.8), encoded by ERR2221113.contigs.RAST.CDS.4129. MetaNetX MNXR4501.
- ADP + Propanoyl phosphate ⇌ ATP + Propionate in the cytosol. Propionate kinase (EC 2.7.2.1), encoded by (ERR2221113.contigs.RAST.CDS.4128 or ERR2221113.contigs.RAST.CDS.2381) or ERR2221113.contigs.RAST.CDS.2381. MetaNetX MNXR4375.
- ATP + CoA + Propionate → ADP + phosphate + Propanoyl-CoA in the cytosol. Acetate Coenzyme A Ligase (ADP-Forming) (EC 6.2.1.13), encoded by ERR2221113.contigs.RAST.CDS.3767 and ERR2221113.contigs.RAST.CDS.2755. MetaNetX MNXR95221.
- ATP + CoA + Propionate → AMP + Propanoyl-CoA + Diphosphate in the cytosol. Acetyl Coenzyme A Synthase (Propionate) (EC 6.2.1.17), encoded by ERR2221113.contigs.RAST.CDS.3767. MetaNetX MNXR95222.

Genes: ERR2221113.contigs.RAST.CDS.100, ERR2221113.contigs.RAST.CDS.3767, ERR2221113.contigs.RAST.CDS.2755, ERR2221113.contigs.RAST.CDS.3768, ERR2221113.contigs.RAST.CDS.3770, ERR2221113.contigs.RAST.CDS.3769, ERR2221113.contigs.RAST.CDS.4599, ERR2221113.contigs.RAST.CDS.2719, ERR2221113.contigs.RAST.CDS.2243, ERR2221113.contigs.RAST.CDS.2380, ERR2221113.contigs.RAST.CDS.2141, ERR2221113.contigs.RAST.CDS.4128, ERR2221113.contigs.RAST.CDS.2381, ERR2221113.contigs.RAST.CDS.4129